Pathway: Starch and sucrose metabolism - Pyramidobacter sp. YE332
KEGG pathway pyy00500
Organism: Pyramidobacter sp. YE332 (Prokaryotes > Bacteria > Synergistota > Pyramidobacter)
Projected from a reference pathway through KEGG orthologs, so not all of it need apply to this organism.
Class: Metabolism > Carbohydrate metabolism

[Glycogen degradation, glycogen => glucose-6P (module M00855, partly present)]
(1) Starch => D-Glucose 1-phosphate. Starch + Orthophosphate <=> Amylose + D-Glucose 1-phosphate (R02111, EC 2.4.1.1). Catalysed by glycogen phosphorylase/synthase: glgP (RAH42_02990).
(2) D-Glucose 1-phosphate <=> D-Glucose 6-phosphate (R08639, EC 5.4.2.2). Catalysed by phosphoglucomutase: RAH42_05115; phosphomannomutase / phosphoglucomutase: RAH42_08260.

[Further reactions]
  UDP-glucose => Amylose. UDP-glucose + Amylose <=> UDP + Amylose (R00292, EC 2.4.1.11). Catalysed by glycogen phosphorylase/synthase: glgP.
  D-Glucose => D-Glucose 6-phosphate. ATP + D-Glucose <=> ADP + D-Glucose 6-phosphate (R00299, EC 2.7.1.2). Catalysed by glucokinase: RAH42_12085.
  D-Glucose 6-phosphate <=> D-Fructose 6-phosphate (R00771, EC 5.3.1.9). Catalysed by glucose-6-phosphate isomerase: RAH42_08020.
  Starch <=> Dextrin + Maltose (R02112, EC 3.2.1.1). Catalysed by alpha-amylase: RAH42_02995.
  Maltodextrin => Maltose. Maltodextrin + H2O <=> Maltose (R11262, EC 3.2.1.1). Catalysed by alpha-amylase: RAH42_02995.
  D-Fructose => D-Fructose 6-phosphate. ATP + D-Fructose <=> ADP + D-Fructose 6-phosphate (R00760, EC 2.7.1.4). Catalysed by fructokinase: RAH42_03920.
